A KEGG organism pathway
Organism: Ailuropoda melanoleuca (giant panda) (Eukaryotes > Animals > Mammals > Carnivora)
Genes are placed on KEGG's reference pathway by orthology. The organism may not use every step.

[Reactions]
Ammonia => Carbamoyl phosphate. 2 ATP + Ammonia + CO2 + H2O <=> 2 ADP + Orthophosphate + Carbamoyl phosphate (R00149, EC 6.3.4.16). Catalysed by carbamoyl-phosphate synthase (ammonia): CPS1 (100466842).
Ammonia => L-Glutamine. ATP + L-Glutamate + Ammonia <=> ADP + Orthophosphate + L-Glutamine (R00253, EC 6.3.1.2). Catalysed by glutamine synthetase: GLUL (100466733).
L-Glutamate <=> Ammonia. L-Glutamate + NAD+ + H2O <=> 2-Oxoglutarate + Ammonia + NADH + H+ (R00243, EC 1.4.1.3). Catalysed by glutamate dehydrogenase (NAD(P)+): GLUD1 (100476541).
L-Glutamate <=> Ammonia. L-Glutamate + NADP+ + H2O <=> 2-Oxoglutarate + Ammonia + NADPH + H+ (R00248, EC 1.4.1.3). Catalysed by glutamate dehydrogenase (NAD(P)+): GLUD1.
CO2 => HCO3-. HCO3- + H+ <=> CO2 + H2O (R10092, EC 4.2.1.1). Catalysed by carbonic anhydrase: CA5B (100466046), 100466413, CA5A (100468303), CA14 (100470766), CA9 (100470852), CA13 (100473938), CA1 (100474188), CA3 (100474445), CA8 (100478051), CA6 (100478322), CA12 (100480050), CA7 (100481834); carbonic anhydrase 2: CA2 (100474697); carbonic anhydrase 4: CA4 (100482694).

The pathway described above: Nitrogen metabolism - Ailuropoda melanoleuca (giant panda)
KEGG pathway aml00910
Class: Metabolism > Energy metabolism
